Organism: [Clostridium] innocuum 2959. Proteins placed by automatic annotation (unreviewed entries).

Member: glucose-6-phosphate isomerase (EC 5.3.1.9). Genes: pgi (HMPREF1094_02830, N9V3E5)
  alpha-D-glucose 6-phosphate = beta-D-fructose 6-phosphate [RHEA:11816]
Member: triose-phosphate isomerase (EC 5.3.1.1). Genes: tpiA (HMPREF1094_01613, N9WZW0)
  D-glyceraldehyde 3-phosphate = dihydroxyacetone phosphate [RHEA:18585]

Pathway: gluconeogenesis (carbohydrate biosynthesis) in [Clostridium] innocuum 2959.
